Chlorella Ohadii GEM (fayazsoleymani/c_ohadii_GEM): L-Ndelta-acetylornithine biosynthesis
Organism: Chlorella ohadii
4 reactions and 4 genes.
The model file names no subsystems; reactions are grouped by the subsystem or pathway that their identifiers have in BiGG, VMH, KEGG or MetaCyc, so a group may be only a fragment of its pathway.

- FORMYL-THF-GLU-N + L-phenylalanine + oxygen → CPD-14931 + L-tyrosine in the mitochondrion. phenylalanine hydroxylase (EC 1.14.16.1), encoded by KAI7840231.1.
- 3 oxygen [chloroplast] + protoporphyrinogen IX [chloroplast] → pmet_PROTOPORGENOXI-RXN [0]. protoporphyrinogen IX oxidase;protoporphyrinogen oxidase (EC 1.3.3.4), encoded by KAI7846431.1 or KAI7846430.1. KEGG R03222.
- CO2 [cytoplasm] + urea [cytoplasm] + H2O [cytoplasm] + ATP [cytoplasm] + 8.05196e-05 prot_KAI7837050.1 [0] → urea-1-carboxylate [cytoplasm] + phosphate [cytoplasm] + 2 H+ [cytoplasm] + ADP [cytoplasm]. urea carboxylase (EC 6.3.4.6), encoded by KAI7838881.1. KEGG R00774.
- 3-dehydroquinate [chloroplast] → 3-dehydroquinate [cytoplasm]. tRXN_DEHYDROQUINATE_ch_cy, no gene assigned.

Genes: KAI7840231.1, KAI7846431.1, KAI7846430.1, KAI7838881.1